Lysine and threonine metabolism in Phaseolus vulgaris

Organism: Phaseolus vulgaris. PlantSEED functional roles with their genes and reactions; genes were assigned by protein similarity to curated Arabidopsis enzymes.

Aspartokinase (EC 2.7.2.4)
  genes: Phvul.004G070100.1, Phvul.011G012000.1, Phvul.001G265600.1
  ATP + L-Aspartate <=> ADP + 4-Phospho-L-aspartate
Aspartate-semialdehyde dehydrogenase (EC 1.2.1.11)
  genes: Phvul.002G323900.1
  NADP + Phosphate + L-Aspartate4-semialdehyde <=> NADPH + H+ + 4-Phospho-L-aspartate
Homoserine kinase (EC 2.7.1.39)
  genes: Phvul.008G292300.1
  ATP + L-Homoserine <=> ADP + H+ + O-Phospho-L-homoserine
Threonine synthase (EC 4.2.3.1)
  genes: Phvul.005G156300.1, Phvul.003G133700.1
  H2O + O-Phospho-L-homoserine => Phosphate + L-Threonine
Homoserine dehydrogenase (EC 1.1.1.3)
  genes: Phvul.011G012000.1, Phvul.001G265600.1
  NAD + L-Homoserine <=> NADH + H+ + L-Aspartate4-semialdehyde
  NADP + L-Homoserine <=> NADPH + H+ + L-Aspartate4-semialdehyde
4-hydroxy-tetrahydrodipicolinate synthase (EC 4.3.3.7)
  genes: Phvul.010G085500.1, Phvul.008G075400.1
  Pyruvate + L-Aspartate4-semialdehyde => 2 H2O + H+ + Dihydrodipicolinate
4-hydroxy-tetrahydrodipicolinate reductase (EC 1.17.1.8)
  genes: Phvul.001G003100.1, Phvul.010G108900.1, Phvul.007G066600.1
  NADP + tetrahydrodipicolinate <=> NADPH + H+ + Dihydrodipicolinate
  NAD + tetrahydrodipicolinate <=> NADH + H+ + Dihydrodipicolinate
Diaminopimelate epimerase (EC 5.1.1.7)
  genes: Phvul.001G170900.1
  LL-2,6-Diaminopimelate <=> meso-2,6-Diaminopimelate
Diaminopimelate decarboxylase (EC 4.1.1.20)
  genes: Phvul.001G177300.1
  H+ + meso-2,6-Diaminopimelate => CO2 + L-Lysine
L,L-diaminopimelate aminotransferase (EC 2.6.1.83)
  genes: Phvul.002G217100.1, Phvul.008G169600.1
  2-Oxoglutarate + LL-2,6-Diaminopimelate => H2O + L-Glutamate + H+ + tetrahydrodipicolinate

Class: Amino acids

MetaCyc pathways covered: L-threonine biosynthesis; L-homoserine biosynthesis; L-lysine biosynthesis VI